Organism: Thielaviopsis punctulata. Proteins placed by automatic annotation (unreviewed entries).

Sub-pathway: S-methyl-5-thio-alpha-D-ribose 1-phosphate from S-methyl-5'-thioadenosine (phosphorylase route)
Step 1 of 1: S-methyl-5'-thioadenosine phosphorylase (EC 2.4.2.28). Genes: TD95_004391 (A0A0F4ZJ89)
  S-methyl-5'-thioadenosine + phosphate = 5-(methylsulfanyl)-alpha-D-ribose 1-phosphate + adenine [RHEA:11852]

Sub-pathway: L-methionine from S-methyl-5-thio-alpha-D-ribose 1-phosphate
Step 1 of 6: S-methyl-5-thioribose-1-phosphate isomerase (EC 5.3.1.23). Genes: MRI1 (TD95_003574, A0A0F4ZIN2)
  5-(methylsulfanyl)-alpha-D-ribose 1-phosphate = 5-(methylsulfanyl)-D-ribulose 1-phosphate [RHEA:19989]
Step 2 of 6: methylthioribulose 1-phosphate dehydratase (EC 4.2.1.109). Genes: MDE1 (TD95_001379, A0A0F4Z7A6)
  5-(methylsulfanyl)-D-ribulose 1-phosphate = 5-methylsulfanyl-2,3-dioxopentyl phosphate + H2O [RHEA:15549]
Step 3 of 6: acireductone synthase (EC 3.1.3.77). Genes: UTR4 (TD95_000378, A0A0F4ZBE4)
  5-methylsulfanyl-2,3-dioxopentyl phosphate + H2O = 1,2-dihydroxy-5-(methylsulfanyl)pent-1-en-3-one + phosphate [RHEA:21700]
Step 5 of 6: acireductone dioxygenase (Ni(2+)-requiring) (EC 1.13.11.53); acireductone dioxygenase (Fe(2+)-requiring) (EC 1.13.11.54). Genes: ADI1 (TD95_001597, A0A0F4ZG35)
  1,2-dihydroxy-5-(methylsulfanyl)pent-1-en-3-one + O2 = 3-(methylsulfanyl)propanoate + CO + formate + 2 H(+) [RHEA:14161]
  1,2-dihydroxy-5-(methylsulfanyl)pent-1-en-3-one + O2 = 4-methylsulfanyl-2-oxobutanoate + formate + 2 H(+) [RHEA:24504]

Pathway: L-methionine biosynthesis via salvage pathway (amino-acid biosynthesis) in Thielaviopsis punctulata.
